# Streptomycin biosynthesis - Sphaerotilus microaerophilus
KEGG pathway smio00521
Organism: Sphaerotilus microaerophilus (Prokaryotes > Bacteria > Betaproteobacteria > Sphaerotilus)
Derived from the reference map by orthology, which does not show that the pathway is active here.
Class: Metabolism > Biosynthesis of other secondary metabolites

Streptomycin is an aminocyclitol-aminoglycoside antibiotic produced by Streptomyces griseus. Streptomycin consists of aminocyclitol (streptidine), 6-deoxyhexose (streptose), and N-methyl-L-glucosamine moieties, which are formed by independent biosynthetic pathways. All of the moieties are derived from D-glucose. The streptidine moiety is synthesized via myo-inositol, which is then oxidized at C-1 and transaminated to give scyllo-inosamine. After phosphorylation, the compound is transamidinated by arginine. The same procedure is repeated at the C-3 position. The streptose moiety is made from D-glucose via a dTDP-glucose pathway. The exact biosynthetic route for the N-methyl-L-glucosamine moiety is unknown, though the biosynthetic gene cluster have been proposed.

## dTDP-L-Rha biosynthesis, Glc-1P => dTDP-L-Rha (module M00793, complete in this genome)
1. D-Glucose 1-phosphate => dTDP-glucose. dTTP + D-Glucose 1-phosphate <=> Diphosphate + dTDP-glucose (R02328, EC 2.7.7.24). Catalysed by glucose-1-phosphate thymidylyltransferase: rmlA (CATMQ487_13040).
2. dTDP-glucose => dTDP-4-oxo-6-deoxy-D-glucose. dTDP-glucose <=> dTDP-4-oxo-6-deoxy-D-glucose + H2O (R06513, EC 4.2.1.46). Catalysed by dTDP-glucose 4,6-dehydratase: rmlB (CATMQ487_13020).
3. dTDP-4-oxo-6-deoxy-D-glucose <=> dTDP-4-dehydro-beta-L-rhamnose (R06514, EC 5.1.3.13). Catalysed by dTDP-4-dehydrorhamnose 3,5-epimerase: rfbC (CATMQ487_13050), CATMQ487_38280.
4. dTDP-4-dehydro-beta-L-rhamnose => dTDP-L-rhamnose. dTDP-L-rhamnose + NADP+ <=> dTDP-4-dehydro-beta-L-rhamnose + NADPH + H+ (R02777, EC 1.1.1.133). Catalysed by dTDP-4-dehydrorhamnose reductase: rfbD (CATMQ487_13030).

## Further reactions
- D-Glucose 1-phosphate <=> D-Glucose 6-phosphate (R08639, EC 5.4.2.2). Catalysed by phosphoglucomutase: CATMQ487_26630.
- 1D-myo-Inositol 3-phosphate => myo-Inositol. 1D-myo-Inositol 3-phosphate + H2O <=> myo-Inositol + Orthophosphate (R01187, EC 3.1.3.25). Catalysed by myo-inositol-1(or 4)-monophosphatase: CATMQ487_41410.
- D-Glucose => D-Glucose 6-phosphate. ATP + D-Glucose <=> ADP + D-Glucose 6-phosphate (R00299, EC 2.7.1.2). Catalysed by glucokinase: glk (CATMQ487_24220).

## Modules complete in this genome
- dTDP-L-Rha biosynthesis, Glc-1P => dTDP-L-Rha (M00793)
